Pathway: Teichoic acid biosynthesis - Chryseobacterium balustinum
KEGG pathway cbp00552
Organism: Chryseobacterium balustinum (Prokaryotes > Bacteria > Bacteroidota > Chryseobacterium)
Genes are placed on KEGG's reference pathway by orthology. The organism may not use every step.
Only part of this genome's gene assignments is listed here.
Class: Metabolism > Glycan biosynthesis and metabolism

Reactions
* di-trans,poly-cis-Undecaprenyl diphosphate => di-trans,poly-cis-Undecaprenyl phosphate. di-trans,poly-cis-Undecaprenyl diphosphate + H2O <=> di-trans,poly-cis-Undecaprenyl phosphate + Orthophosphate (R05627, EC 3.6.1.27). Catalysed by undecaprenyl-diphosphatase: EB354_12865; undecaprenyl-diphosphatase: EB354_09825.
* UDP-N-acetyl-D-glucosamine + di-trans,poly-cis-Undecaprenyl phosphate => N-Acetyl-alpha-D-glucosaminyl-diphospho-ditrans,octacis-undecaprenol. UDP-N-acetyl-D-glucosamine + di-trans,poly-cis-Undecaprenyl phosphate <=> N-Acetyl-alpha-D-glucosaminyl-diphospho-ditrans,octacis-undecaprenol + UMP (R12859, EC 2.7.8.33). Catalysed by UDP-GlcNAc:undecaprenyl-phosphate/decaprenyl-phosphate GlcNAc-1-phosphate transferase: EB354_21625.
